# Terpenoid backbone biosynthesis - Metallumcola ferriviriculae
KEGG pathway dbc00900
Organism: Metallumcola ferriviriculae (Prokaryotes > Bacteria > Clostridia > Metallumcola)
Projected from a reference pathway through KEGG orthologs, so not all of it need apply to this organism.
Only part of this genome's gene assignments is listed here.
Class: Metabolism > Metabolism of terpenoids and polyketides

C5 isoprenoid biosynthesis, non-mevalonate pathway (module M00096, complete in this genome)
Step 1: D-Glyceraldehyde 3-phosphate + Pyruvate <=> 1-Deoxy-D-xylulose 5-phosphate. Pyruvate + D-Glyceraldehyde 3-phosphate <=> 1-Deoxy-D-xylulose 5-phosphate + CO2 (R05636, EC 2.2.1.7). Catalysed by 1-deoxy-D-xylulose-5-phosphate synthase: dxs (MFMK1_002917).
Step 2: 1-Deoxy-D-xylulose 5-phosphate => 2-C-Methyl-D-erythritol 4-phosphate. Reaction R05688.
Step 3: 2-C-Methyl-D-erythritol 4-phosphate => 4-(Cytidine 5'-diphospho)-2-C-methyl-D-erythritol. 2-C-Methyl-D-erythritol 4-phosphate + CTP <=> 4-(Cytidine 5'-diphospho)-2-C-methyl-D-erythritol + Diphosphate (R05633, EC 2.7.7.60). Catalysed by 2-C-methyl-D-erythritol 4-phosphate cytidylyltransferase: ispD (MFMK1_000152).
Step 4: 4-(Cytidine 5'-diphospho)-2-C-methyl-D-erythritol => 2-Phospho-4-(cytidine 5'-diphospho)-2-C-methyl-D-erythritol. 4-(Cytidine 5'-diphospho)-2-C-methyl-D-erythritol + ATP <=> 2-Phospho-4-(cytidine 5'-diphospho)-2-C-methyl-D-erythritol + ADP (R05634, EC 2.7.1.148). Catalysed by 4-diphosphocytidyl-2-C-methyl-D-erythritol kinase: ispE (MFMK1_000235).
Step 5: 2-Phospho-4-(cytidine 5'-diphospho)-2-C-methyl-D-erythritol => 2-C-Methyl-D-erythritol 2,4-cyclodiphosphate. 2-Phospho-4-(cytidine 5'-diphospho)-2-C-methyl-D-erythritol <=> 2-C-Methyl-D-erythritol 2,4-cyclodiphosphate + CMP (R05637, EC 4.6.1.12). Catalysed by 2-C-methyl-D-erythritol 2,4-cyclodiphosphate synthase: ispF (MFMK1_000151).
Step 6: 2-C-Methyl-D-erythritol 2,4-cyclodiphosphate => 1-Hydroxy-2-methyl-2-butenyl 4-diphosphate. 2-C-Methyl-D-erythritol 2,4-cyclodiphosphate + 2 Reduced ferredoxin <=> 1-Hydroxy-2-methyl-2-butenyl 4-diphosphate + H2O + 2 Oxidized ferredoxin (R08689, EC 1.17.7.1). Catalysed by (E)-4-hydroxy-3-methylbut-2-enyl-diphosphate synthase: ispG (MFMK1_002082). Alternatively: 1-Hydroxy-2-methyl-2-butenyl 4-diphosphate + H2O + Oxidized flavodoxin <=> 2-C-Methyl-D-erythritol 2,4-cyclodiphosphate + Reduced flavodoxin (R10859, EC 1.17.7.3). Catalysed by (E)-4-hydroxy-3-methylbut-2-enyl-diphosphate synthase: ispG.
Step 7: 1-Hydroxy-2-methyl-2-butenyl 4-diphosphate => Isopentenyl diphosphate. Reaction R05884.
Step 8: Isopentenyl diphosphate <=> Dimethylallyl diphosphate (R01123, EC 5.3.3.2). Catalysed by isopentenyl-diphosphate Delta-isomerase: fni (MFMK1_002810).

Further reactions
Acetyl-CoA <=> Acetoacetyl-CoA. 2 Acetyl-CoA <=> CoA + Acetoacetyl-CoA (R00238, EC 2.3.1.9). Catalysed by acetyl-CoA C-acetyltransferase: MFMK1_002126.

Modules complete in this genome
C5 isoprenoid biosynthesis, non-mevalonate pathway (M00096)
